Organism: Bradyrhizobium shewense. Proteins placed by automatic annotation (unreviewed entries).

Sub-pathway: iminoaspartate from L-aspartate (dehydrogenase route)
Step 1 of 1: aspartate dehydrogenase (EC 1.4.1.21). Genes: nadX (GA0061098_1012160, A0A1C3X5X8)
  L-aspartate + NADP(+) + H2O = oxaloacetate + NH4(+) + NADPH + H(+) [RHEA:11784]
  L-aspartate + NAD(+) + H2O = oxaloacetate + NH4(+) + NADH + H(+) [RHEA:11788]

Sub-pathway: iminoaspartate from L-aspartate (oxidase route)
Step 1 of 1: L-aspartate oxidase (EC 1.4.3.16). Genes: GA0061098_10487 (A0A1C3XTR2)
  L-aspartate + O2 = iminosuccinate + H2O2 [RHEA:25876]

Sub-pathway: nicotinate D-ribonucleotide from nicotinate
Step 1 of 1: nicotinate phosphoribosyltransferase (EC 6.3.4.21). Genes: pncB (GA0061098_1004255, A0A1C3VHV3)
  5-phospho-alpha-D-ribose 1-diphosphate + nicotinate + ATP + H2O = nicotinate beta-D-ribonucleotide + ADP + phosphate + diphosphate [RHEA:36163]

Sub-pathway: quinolinate from L-kynurenine
Step 2 of 3: kynureninase (EC 3.7.1.3). Genes: kynU (GA0061098_1002546, A0A1C3UX43)
  L-kynurenine + H2O = anthranilate + L-alanine + H(+) [RHEA:16813]
  3-hydroxy-L-kynurenine + H2O = 3-hydroxyanthranilate + L-alanine + H(+) [RHEA:25143]

Sub-pathway: quinolinate from iminoaspartate
Step 1 of 1: quinolinate synthase (EC 2.5.1.72). Genes: nadA (GA0061098_10488, A0A1C3XUI0)
  iminosuccinate + dihydroxyacetone phosphate = quinolinate + phosphate + 2 H2O + H(+) [RHEA:25888]

Sub-pathway: nicotinate D-ribonucleotide from quinolinate
Step 1 of 1: nicotinate-nucleotide diphosphorylase (carboxylating) (EC 2.4.2.19). Genes: GA0061098_10486 (A0A1C3XTS3)
  nicotinate beta-D-ribonucleotide + CO2 + diphosphate = quinolinate + 5-phospho-alpha-D-ribose 1-diphosphate + 2 H(+) [RHEA:12733]

Sub-pathway: deamido-NAD(+) from nicotinate D-ribonucleotide
Step 1 of 1: nicotinate-nucleotide adenylyltransferase (EC 2.7.7.18). Genes: nadD (GA0061098_101926, A0A1C3XM92)
  nicotinate beta-D-ribonucleotide + ATP + H(+) = deamido-NAD(+) + diphosphate [RHEA:22860]

Sub-pathway: NAD(+) from deamido-NAD(+) (L-Gln route)
Step 1 of 1: NAD(+) synthase (glutamine-hydrolyzing) (EC 6.3.5.1). Genes: nadE (GA0061098_100226, A0A1C3UJ93), nadE (GA0061098_1015181, A0A1C3XGP1)
  deamido-NAD(+) + L-glutamine + ATP + H2O = L-glutamate + AMP + diphosphate + NAD(+) + H(+) [RHEA:24384]

Pathway: NAD(+) biosynthesis (cofactor biosynthesis) in Bradyrhizobium shewense.
